MapMan bin: Cell cycle organisation > cytokinesis > preprophase microtubule organization > microtubule orientation regulator (CLASP)
Species: Setaria viridis
Database: MapMan bin assignment (PLAZA 5.0)
Identifier: 13.4.1.4
Parent bin: Cell cycle organisation > cytokinesis > preprophase microtubule organization

Genes assigned to this bin (3):
- LOC117862307 (CLIP-associated protein)
- LOC117841555 (CLIP-associated protein)
- LOC117864339 (CLIP-associated protein)
